Pathway: Caprolactam degradation - Desulfuromonas versatilis
KEGG pathway dve00930
Organism: Desulfuromonas versatilis (Prokaryotes > Bacteria > Thermodesulfobacteriota > Desulfuromonas)
The steps and any description are KEGG's general ones. This genome's genes are matched to them by orthology.
Class: Metabolism > Xenobiotics biodegradation and metabolism

## Reactions
  5-Carboxy-2-pentenoyl-CoA => (3S)-3-Hydroxyadipyl-CoA. 5-Carboxy-2-pentenoyl-CoA + H2O <=> (3S)-3-Hydroxyadipyl-CoA (R06942, EC 4.2.1.17). Catalysed by 3-hydroxyacyl-CoA dehydrogenase / enoyl-CoA hydratase / 3-hydroxybutyryl-CoA epimerase: DESUT3_13470.
  (3S)-3-Hydroxyadipyl-CoA => 3-Oxoadipyl-CoA. (3S)-3-Hydroxyadipyl-CoA + NAD+ <=> 3-Oxoadipyl-CoA + NADH + H+ (R06941, EC 1.1.1.35). Catalysed by 3-hydroxyacyl-CoA dehydrogenase / enoyl-CoA hydratase / 3-hydroxybutyryl-CoA epimerase: DESUT3_13470.
